Organism: Kineobactrum sediminis. Proteins placed by automatic annotation (unreviewed entries).

Sub-pathway: L-seryl-tRNA(Sec) from L-serine and tRNA(Sec)
Step 1 of 1: serine--tRNA ligase (EC 6.1.1.11). Genes: serS (CWI75_09735, A0A2N5Y353)
  tRNA(Ser) + L-serine + ATP = L-seryl-tRNA(Ser) + AMP + diphosphate + H(+) [RHEA:12292]
  tRNA(Sec) + L-serine + ATP = L-seryl-tRNA(Sec) + AMP + diphosphate + H(+) [RHEA:42580]

Pathway: selenocysteinyl-tRNA(Sec) biosynthesis (aminoacyl-trna biosynthesis) in Kineobactrum sediminis.
